A KEGG organism pathway
Organism: Pseudoglutamicibacter albus (Prokaryotes > Bacteria > Actinomycetota > Pseudoglutamicibacter)
The steps and any description are KEGG's general ones. This genome's genes are matched to them by orthology.
Only part of this genome's gene assignments is listed here.

[Genes]
* ruvC (CJ193_000580): crossover junction endodeoxyribonuclease RuvC [K01159; EC 3.1.21.10]
* dnaB (CJ193_005520): replicative DNA helicase [K02314; EC 5.6.2.3]
* dnaG (CJ193_002550): DNA primase [K02316; EC 2.7.7.101]
* polA (CJ193_001510): DNA polymerase I [K02335; EC 2.7.7.7]
* dnaE (CJ193_008630): DNA polymerase III subunit alpha [K02337; EC 2.7.7.7]
* dnaN (CJ193_005340): DNA polymerase III subunit beta [K02338; EC 2.7.7.7]
* holA (CJ193_000825): DNA polymerase III subunit delta [K02340; EC 2.7.7.7]
* CJ193_009285: exonuclease domain-containing protein [K02342; EC 2.7.7.7]
* CJ193_000240: single-stranded DNA-binding protein [K03111]
* CJ193_000345: single-stranded DNA-binding protein [K03111]
* CJ193_009295: exonuclease SbcCD subunit D [K03547]
* ruvB (CJ193_000590): holliday junction DNA helicase RuvB [K03551; EC 5.6.2.4]
* recA (CJ193_002270): recombination protein RecA [K03553]
* recO (CJ193_000900): DNA repair protein RecO (recombination protein O) [K03584]
* recF (CJ193_005335): DNA replication and repair protein RecF [K03629]
* recN (CJ193_002005): DNA repair protein RecN (Recombination protein N) [K03631]
* recR (CJ193_004365): recombination protein RecR [K06187]

Name of this pathway: Homologous recombination - Pseudoglutamicibacter albus
KEGG pathway palu03440
Class: Genetic Information Processing > Replication and repair
